# Base excision repair - Halorhabdus utahensis
KEGG pathway hut03410
Organism: Halorhabdus utahensis (Prokaryotes > Archaea > Methanobacteriota > Halorhabdus)
Projected from a reference pathway through KEGG orthologs, so not all of it need apply to this organism.
Class: Genetic Information Processing > Replication and repair

Base excision repair (BER) is the predominant DNA damage repair pathway for the processing of small base lesions, derived from oxidation and alkylation damages. BER is normally defined as DNA repair initiated by lesion-specific DNA glycosylases and completed by either of the two sub-pathways: short-patch BER where only one nucleotide is replaced and long-patch BER where 2-13 nucleotides are replaced. Each sub-pathway of BER relies on the formation of protein complexes that assemble at the site of the DNA lesion and facilitate repair in a coordinated fashion. This process of complex formation appears to provide an increase in specificity and efficiency to the BER pathway, thereby facilitating the maintenance of genome integrity by preventing the accumulation of highly toxic repair intermediates.

## Genes
- Huta_0823: 8-oxoguanine DNA glycosylase domain protein [K03660; EC 3.2.2.-, 4.2.99.18]
- Huta_2702: DNA-(apurinic or apyrimidinic site) lyase [K10773; EC 3.2.2.-, 4.2.99.18]
- Huta_0584: endonuclease III [K10773; EC 3.2.2.-, 4.2.99.18]
- Huta_2939: HhH-GPD family protein [K03575; EC 3.2.2.31]
- Huta_1648: Proliferating cell nuclear antigen, PCNA [K04802]
- Huta_2512: XPG I domain protein [K04799; EC 3.1.-.-]
- Huta_0291: HhH-GPD family protein [K01247; EC 3.2.2.21]
- Huta_0183: Uracil-DNA glycosylase superfamily [K21929; EC 3.2.2.27]
- Huta_1768: phage SPO1 DNA polymerase-related protein [K21929; EC 3.2.2.27]
- Huta_2974: conserved hypothetical protein [K21929; EC 3.2.2.27]
- Huta_2402: apurinic endonuclease Apn1 [K01151; EC 3.1.21.2]
- Huta_0931: phosphoesterase RecJ domain protein [K07462; EC 3.1.-.-]
- Huta_2628: DNA ligase, NAD-dependent [K01972; EC 6.5.1.2]
